EMBL GEMs Thermoflexibacter ruber GEY DSM 9560: Lipids
Organism: Thermoflexibacter ruber GEY DSM 9560
6 reactions and 5 genes.
The model file names no subsystems; reactions are grouped by the subsystem or pathway that their identifiers have in BiGG, VMH, KEGG or MetaCyc, so a group may be only a fragment of its pathway.

reaction | equation | compartment | EC | gene rule | PMID
Acetyl CoA C acyltransferase  decanoyl CoA | Acetyl-CoA + Decanoyl CoA <=> 3-Oxododecanoyl-CoA + CoA | cytosol | 2.3.1.16 | WP_091543660.1 | -
Acetyl CoA C acyltransferase  dodecanoyl CoA | Acetyl-CoA + Dodecanoyl CoA n C120CoA <=> 3-Oxotetradecanoyl-CoA + CoA | cytosol | - | WP_091543660.1 | -
Acyl CoA dehydrogenase  2 methylbutnoyl CoA | O2 + 2 2-Methylbutanoyl-CoA => 2 H2O + 2 Trans-2-Methylbut-2-enoyl-CoA | cytosol | 1.3.99.2 | WP_091543796.1 or WP_091548673.1 | -
Acyl CoA dehydrogenase  decanoyl CoA | NAD+ + Decanoyl CoA <=> Trans-Dec-2-enoyl-CoA + H+ + NADH | cytosol | 1.1.1, 1.3.99.3 | WP_091548673.1 or WP_091549266.1 | -
Acyl CoA dehydrogenase  dodecanoyl CoA | NAD+ + Dodecanoyl CoA n C120CoA <=> H+ + NADH + Trans Dodec 2 enoyl CoA | cytosol | - | WP_091548673.1 or WP_091549266.1 | -
3 hydroxyacyl CoA dehydrogenase | NAD+ + 3-Hydroxy-2-methylpropanoate => H+ + NADH + S Methylmalonate semialdehyde | cytosol | - | WP_091548151.1 | -

Genes: WP_091543660.1, WP_091543796.1, WP_091548673.1, WP_091549266.1, WP_091548151.1